L-serine biosynthesis in Vanderwaltozyma polyspora DSM 70294

Class: Amino-acid biosynthesis. Proteins placed by automatic annotation (unreviewed entries).

Sub-pathway: L-serine from 3-phospho-D-glycerate
Step 1 of 3: phosphoglycerate dehydrogenase (EC 1.1.1.95); 2-oxoglutarate reductase (EC 1.1.1.399). Genes: Kpol_411p5 (A7TRN8), Kpol_387p9 (A7TRX8)
  (2R)-3-phosphoglycerate + NAD(+) = 3-phosphooxypyruvate + NADH + H(+) [RHEA:12641]
  (R)-2-hydroxyglutarate + NAD(+) = 2-oxoglutarate + NADH + H(+) [RHEA:49612]
Step 2 of 3: phosphoserine transaminase (EC 2.6.1.52). Genes: Kpol_543p23 (A7THM8)
  O-phospho-L-serine + 2-oxoglutarate = 3-phosphooxypyruvate + L-glutamate [RHEA:14329]
  4-(phosphooxy)-L-threonine + 2-oxoglutarate = (R)-3-hydroxy-2-oxo-4-phosphooxybutanoate + L-glutamate [RHEA:16573]

Not placed at a step:
Other members. Genes: Kpol_1050p43 (A7TEU0)
